Migut.C01110 targets
Mimulus guttatus, PlantRegMap

Method: promoter scan with the factor's binding motif, no further support

Genes with the motif in their promoter (272):
Migut.G00922, Migut.A00769, Migut.O00894, Migut.D00970, Migut.E00237, Migut.M00050, Migut.D01924, Migut.N02398, Migut.J01600, Migut.H01914, Migut.H02123, Migut.C01312, Migut.A00415, Migut.H01430, Migut.M01324, Migut.E01715, Migut.K01123, Migut.J00296, Migut.G01330, Migut.I01018, Migut.N01211, Migut.C00817, Migut.N01570, Migut.O00767, Migut.D01156,
Migut.J00073, Migut.L00420, Migut.E00006, Migut.E00052, Migut.F00971, Migut.J01688, Migut.L00584, Migut.H01567, Migut.B01674, Migut.N02397, Migut.O00446, Migut.H01219, Migut.F00323, Migut.D00310, Migut.E00789, Migut.F01021, Migut.G00463, Migut.J01414, Migut.N01266, Migut.D00512, Migut.D00097, Migut.O00534, Migut.H01556, Migut.H02555, Migut.E01519,
Migut.C01006, Migut.N01841, Migut.G00211, Migut.D01513, Migut.N00242, Migut.B01801, Migut.E01241, Migut.D01114, Migut.A00502, Migut.N00468, Migut.N02103, Migut.N03078, Migut.N00999, Migut.D01949, Migut.N01793, Migut.J00814, Migut.K01334, Migut.N00053, Migut.J01753, Migut.H02414, Migut.E01240, Migut.D00695, Migut.J01499, Migut.O00671, Migut.L00987,
Migut.F00382, Migut.H00018, Migut.J01192, Migut.F02063, Migut.E00543, Migut.L00508, Migut.D02261, Migut.G00213, Migut.J00033, Migut.I01099, Migut.H00910, Migut.L00412, Migut.D00544, Migut.H01427, Migut.H00451, Migut.D01133, Migut.L01762, Migut.J00043, Migut.M01050, Migut.M01482, Migut.O00913, Migut.B00755, Migut.I00276, Migut.M00755, Migut.D01165,
Migut.J00831, Migut.F00497, Migut.H02043, Migut.D00542, Migut.I00080, Migut.F00374, Migut.C01365, Migut.L01983, Migut.D01510, Migut.N03244, Migut.H02111, Migut.H01790, Migut.H00247, Migut.M00751, Migut.M01268, Migut.E01098, Migut.H02262, Migut.D00867, Migut.A00795, Migut.K00056, Migut.F00211, Migut.C00455, Migut.N01103, Migut.M01023, Migut.H01106,
Migut.G00969, Migut.E00562, Migut.E01599, Migut.N02635, Migut.E00240, Migut.N03306, Migut.D01784, Migut.K01068, Migut.D00649, Migut.F01286, Migut.H00645, Migut.C00435, Migut.N01339, Migut.O00399, Migut.D01687, Migut.K00233, Migut.D00371, Migut.D02595, Migut.G00964, Migut.F01258, Migut.K00777, Migut.C01090, Migut.N01980, Migut.C00710, Migut.N02492,
Migut.M00655, Migut.A01098, Migut.K01069, Migut.G00324, Migut.B00928, Migut.G01151, Migut.M01860, Migut.L01535, Migut.F00433, Migut.J00007, Migut.D02408, Migut.D02420, Migut.E01545, Migut.H01272, Migut.F00718, Migut.E01335, Migut.D02439, Migut.D02427, Migut.E00051, Migut.O00650, Migut.N00625, Migut.J01533, Migut.J00158, Migut.F00904, Migut.M00720,
Migut.E00022, Migut.M00415, Migut.L01201, Migut.M01027, Migut.B01840, Migut.L00002, Migut.M01944, Migut.G00402, Migut.K01260, Migut.E00208, Migut.G00098, Migut.K00692, Migut.F01710, Migut.I00452, Migut.J00310, Migut.G00149, Migut.D00919, Migut.O00639, Migut.C01235, Migut.L00380, Migut.I00776, Migut.L01607, Migut.M01279, Migut.N00587, Migut.E01506,
Migut.A00684, Migut.F00277, Migut.C00749, Migut.A00566, Migut.E01578, Migut.N00238, Migut.D00114, Migut.D02404, Migut.I00699, Migut.J01253, Migut.J00129, Migut.B00283, Migut.K00953, Migut.F00285, Migut.O00386, Migut.F01711, Migut.H02310, Migut.E00687, Migut.F00629, Migut.G00650, Migut.L00669, Migut.K00776, Migut.N00976, Migut.D02357, Migut.F00262,
Migut.G01154, Migut.C00321, Migut.M01348, Migut.N01906, Migut.F00472, Migut.C00664, Migut.N02531, Migut.C00194, Migut.M01213, Migut.B00486, Migut.N02421, Migut.J01345, Migut.N01319, Migut.D01592, Migut.O00654, Migut.N01195, Migut.H01051, Migut.D02338, Migut.B01687, Migut.M00199, Migut.E01138, Migut.M00447, Migut.M01204, Migut.L01991, Migut.D01875,
Migut.M00542, Migut.M01068, Migut.J01254, Migut.H00376, Migut.L01842, Migut.M01233, Migut.B01524, Migut.F01133, Migut.G00936, Migut.N01687, Migut.E00984, Migut.B00477, Migut.K01430, Migut.H02126, Migut.N00897, Migut.K00279, Migut.A00835, Migut.D01992, Migut.C00394, Migut.J00051, Migut.N03127, Migut.O00649
